Entner-Doudoroff pathway in Novosphingobium hassiacum

Class: Carbohydrate metabolism. Proteins placed by automatic annotation (unreviewed entries).

Member: phosphogluconate dehydratase (EC 4.2.1.12). Genes: edd (GGQ88_002507, A0A7W5ZWI2)
  6-phospho-D-gluconate = 2-dehydro-3-deoxy-6-phospho-D-gluconate + H2O [RHEA:17277]
